Pathway: Retrograde endocannabinoid signaling - Microtus oregoni (creeping vole)
KEGG pathway morg04723
Organism: Microtus oregoni (creeping vole) (Eukaryotes > Animals > Mammals > Rodents)
Projected from a reference pathway through KEGG orthologs, so not all of it need apply to this organism.
Class: Organismal Systems > Nervous system

Endogenous cannabinoids (endocannabinoids) serve as retrograde messengers at synapses in various regions of the brain. The family of endocannabinoids includes at least five derivatives of arachidonic acid; the two best characterized are arachydonoyl ethanolamide (anandamide, AEA) and 2-arachydonoil glycerol (2AG). They are released from postsynaptic neurons upon postsynaptic depolarization and/or receptor activation. The released endocannabinoids then activate the CB1 receptors (CB1R) at presynaptic terminals and suppress the release of inhibitory transmitter GABA (depolarization-induced suppression of inhibition, DSI) or excitatory transmitter glutamate (depolarization-induced suppression of excitation, DSE) by inhibiting Ca2+ channels. Besides the well-known expression of the CB1R in the plasma membrane, this receptor is also present in mitochondrial membranes, where it reduces the mitochondrial respiration and contributes to DSI. Whereas DSI and DSE result in short-term synaptic plasticity, endocannabinoids also mediate long-term synaptic changes (eCB-LTD). Persistent activation of CB1 receptors over a period of minutes triggers eCB-LTD by a RIM1alpha-dependent mechanism.

Interactions and regulation (reference wiring, genes placed by orthology):
  Key: -> activation, -| inhibition, => induced expression, =| repressed expression, --- binding, -+- dissociation, ..> indirect effect, -/- lost interaction, ... state change.
  L-Glutamate -> Gria1 group (Gria1, Gria2, Gria3, Gria4); Grm1/Grm5
  Grm1/Grm5 -> Gnaq
  Gnaq -> Plcb3 group (Plcb3, Plcb1, Plcb4, Plcb2)
  Plcb3 group -> Diacylglycerol
  Diacylglycerol -> Prkca/Prkcb/Prkcg
  D-myo-Inositol 1,4,5-trisphosphate -> Itpr1/Itpr2/Itpr3
  Calcium cation -> Prkca/Prkcb/Prkcg
  2-Arachidonoylglycerol -> Cnr1
  Cnr1 -> Gnai3 group (Gnai3, Gnai2, Gnao1, Gnb2, Gnb3, Gnb4, Gnb5, Gng2, Gng3, Gng4, Gng5, Gng7, Gng8, Gng10, Gng11, Gng12, Gng14, Gng13, Gngt1, Gngt2, 121434752 [GNAI], 121437910 [GNAI], 121458947 [GNAI], 121441334 [GNB1], 121443529 [GNB1], 121448045 [GNB1], 121432656 [GNG4], 121452966 [GNG5], 121447476 [GNG11], 121462469 [GNG13])
  Gnai3 group -> Kcnj3 group (Kcnj3, Kcnj6, Kcnj9, Kcnj5); Mapk3 group (Mapk3, Mapk1, Mapk10, Mapk8, Mapk9, Mapk14, Mapk13, Mapk12, Mapk11)
  Gnai3 group -| Cacna1a/Cacna1b; Adcy1 group (Adcy1, Adcy2, Adcy4, Adcy5, Adcy6, Adcy7, Adcy8, Adcy9, 121439713 [ADCY3], 121439725 [ADCY3])
  Anandamide -> Cnr1
  Adcy1 group -> 3',5'-Cyclic AMP
  3',5'-Cyclic AMP -> Prkacb/Prkaca
  2-Arachidonoylglycerol is linked to Cnr1 (relation type not given)
  Cnr1 is linked to Gnai3 group (relation type not given)
  Gnai3 group is linked to Adcy1 group (relation type not given)
  Adcy1 group is linked to 3',5'-Cyclic AMP (relation type not given)
  3',5'-Cyclic AMP is linked to Prkacb/Prkaca (relation type not given)
  Prkacb/Prkaca -| Ndufv1 group (Ndufv1, Ndufv2, Ndufv3, Ndufa3, Coxfa4l2, Coxfa4, Ndufa5, Ndufa6, Ndufa7, Ndufa8, Ndufa9, Ndufa10, Ndufab1, Ndufa11, Ndufa12, Ndufa13, Ndufb1, Ndufb4, Ndufb5, Ndufb6, Ndufb7, Ndufb8, Ndufb9, Ndufb10, Ndufs1, Ndufs3, Ndufs4, Ndufs5, Ndufs6, Ndufs7, Ndufs8, Ndufc1, 121441232 [NDUFV3], 121441356 [NDUFV3], 121441690 [NDUFA1], 121444726 [NDUFA1], 121443005 [NDUFA2], 121453388 [NDUFA2], 121434833 [NDUFA3], 121436655 [NDUFA3], 121437058 [NDUFA3], 121452542 [NDUFA3], 121461094 [NDUFA3], 121437134 [NDUFA4], 121440527 [NDUFA4], 121433540 [NDUFA10], 121442253 [NDUFAB1], 121453551 [NDUFAB1], 121443386 [NDUFB1], 121435543 [NDUFB2], 121458750 [NDUFB2], 121463417 [NDUFB2], 121444862 [NDUFB3], 121458872 [NDUFB3], 121446614 [NDUFB4], 121443686 [NDUFB11], 121443701 [NDUFB11], 121443711 [NDUFB11], 121443746 [NDUFB11], 121443749 [NDUFB11], 121442040 [NDUFS2], 121455075 [NDUFS2], 121465282 [NDUFS4], 121455508 [NDUFS5], 121452979 [NDUFC1], 121449322 [NDUFC2], 121458965 [NDUFC2])
  Anandamide is linked to Cnr1 (relation type not given)

Genes:
  Mgll (121434743): monoglyceride lipase isoform X1 [K01054; EC 3.1.1.23]
  Prkca (121436286): protein kinase C alpha type [K02677; EC 2.7.11.13]
  Ndufs1 (121433414): NADH-ubiquinone oxidoreductase 75 kDa subunit, mitochondrial [K03934; EC 7.1.1.2]
  121442040: NADH dehydrogenase [ubiquinone] iron-sulfur protein 2, mitochondrial [K03935; EC 7.1.1.2]
  121455075: NADH dehydrogenase [ubiquinone] iron-sulfur protein 2, mitochondrial [K03935; EC 7.1.1.2]
  Ndufs3 (121437628): NADH dehydrogenase [ubiquinone] iron-sulfur protein 3, mitochondrial [K03936; EC 7.1.1.2]
  Ndufs4 (121455986): NADH dehydrogenase [ubiquinone] iron-sulfur protein 4, mitochondrial [K03937]
  121465282: NADH dehydrogenase [ubiquinone] iron-sulfur protein 4, mitochondrial [K03937]
  Ndufs5 (121448570): NADH dehydrogenase [ubiquinone] iron-sulfur protein 5 [K03938]
  121455508: NADH dehydrogenase [ubiquinone] iron-sulfur protein 5-like [K03938]
  Ndufs6 (121433689): NADH dehydrogenase [ubiquinone] iron-sulfur protein 6, mitochondrial [K03939]
  Ndufs7 (121459779): NADH dehydrogenase [ubiquinone] iron-sulfur protein 7, mitochondrial isoform X1 [K03940; EC 7.1.1.2]
  Ndufs8 (121454295): NADH dehydrogenase [ubiquinone] iron-sulfur protein 8, mitochondrial [K03941; EC 7.1.1.2]
  Ndufv1 (121454797): NADH dehydrogenase [ubiquinone] flavoprotein 1, mitochondrial [K03942; EC 7.1.1.2]
  Ndufv2 (121433544): NADH dehydrogenase [ubiquinone] flavoprotein 2, mitochondrial [K03943; EC 7.1.1.2]
  Ndufv3 (121435615): NADH dehydrogenase [ubiquinone] flavoprotein 3, mitochondrial isoform X1 [K03944]
  121441232: NADH dehydrogenase [ubiquinone] flavoprotein 3, mitochondrial-like [K03944]
  121441356: NADH dehydrogenase [ubiquinone] flavoprotein 3, mitochondrial-like [K03944]
  121441690: NADH dehydrogenase [ubiquinone] 1 alpha subcomplex subunit 1 [K03945]
  121444726: NADH dehydrogenase [ubiquinone] 1 alpha subcomplex subunit 1-like [K03945]
  121443005: NADH dehydrogenase [ubiquinone] 1 alpha subcomplex subunit 2 [K03946]
  121453388: NADH dehydrogenase [ubiquinone] 1 alpha subcomplex subunit 2 [K03946]
  121434833: NADH dehydrogenase [ubiquinone] 1 alpha subcomplex subunit 3-like [K03947]
  121436655: NADH dehydrogenase [ubiquinone] 1 alpha subcomplex subunit 3-like [K03947]
  121437058: NADH dehydrogenase [ubiquinone] 1 alpha subcomplex subunit 3-like [K03947]
  Ndufa3 (121450172): NADH dehydrogenase [ubiquinone] 1 alpha subcomplex subunit 3 [K03947]
  121452542: NADH dehydrogenase [ubiquinone] 1 alpha subcomplex subunit 3 [K03947]
  121461094: NADH dehydrogenase [ubiquinone] 1 alpha subcomplex subunit 3-like [K03947]
  121437134: cytochrome c oxidase subunit NDUFA4 [K03948]
  121440527: NADH dehydrogenase [ubiquinone] 1 alpha subcomplex subunit 4-like 2 [K03948]
  Coxfa4l2 (121462117): NADH dehydrogenase [ubiquinone] 1 alpha subcomplex subunit 4-like 2 [K03948]
  Coxfa4 (121463391): cytochrome c oxidase subunit NDUFA4 [K03948]
  Ndufa5 (121463343): NADH dehydrogenase [ubiquinone] 1 alpha subcomplex subunit 5 [K03949]
  Ndufa6 (121461352): NADH dehydrogenase [ubiquinone] 1 alpha subcomplex subunit 6 [K03950]
  Ndufa7 (121459203): NADH dehydrogenase [ubiquinone] 1 alpha subcomplex subunit 7 [K03951]
  Ndufa8 (121462900): NADH dehydrogenase [ubiquinone] 1 alpha subcomplex subunit 8 [K03952]
  Ndufa9 (121442925): NADH dehydrogenase [ubiquinone] 1 alpha subcomplex subunit 9, mitochondrial [K03953]
  121433540: NADH dehydrogenase [ubiquinone] 1 alpha subcomplex subunit 10, mitochondrial [K03954]
  Ndufa10 (121447625): NADH dehydrogenase [ubiquinone] 1 alpha subcomplex subunit 10, mitochondrial [K03954]
  121442253: acyl carrier protein, mitochondrial-like [K03955]
  121453551: acyl carrier protein, mitochondrial-like [K03955]
  Ndufab1 (121457745): acyl carrier protein, mitochondrial [K03955]
  Ndufa11 (121459644): NADH dehydrogenase [ubiquinone] 1 alpha subcomplex subunit 11 [K03956]
  Ndufb1 (121434340): NADH dehydrogenase [ubiquinone] 1 beta subcomplex subunit 1 [K03957]
  121443386: NADH dehydrogenase [ubiquinone] 1 beta subcomplex subunit 1 [K03957]
  121435543: NADH dehydrogenase [ubiquinone] 1 beta subcomplex subunit 2, mitochondrial [K03958]
  121458750: NADH dehydrogenase [ubiquinone] 1 beta subcomplex subunit 2, mitochondrial-like [K03958]
  121463417: NADH dehydrogenase [ubiquinone] 1 beta subcomplex subunit 2, mitochondrial [K03958]
  121444862: NADH dehydrogenase [ubiquinone] 1 beta subcomplex subunit 3-like [K03959]
  121458872: NADH dehydrogenase [ubiquinone] 1 beta subcomplex subunit 3-like [K03959]
  121446614: NADH dehydrogenase [ubiquinone] 1 beta subcomplex subunit 4 [K03960]
  Ndufb4 (121461845): NADH dehydrogenase [ubiquinone] 1 beta subcomplex subunit 4 [K03960]
  Ndufb5 (121452806): NADH dehydrogenase [ubiquinone] 1 beta subcomplex subunit 5, mitochondrial [K03961]
  Ndufb6 (121458387): NADH dehydrogenase [ubiquinone] 1 beta subcomplex subunit 6 [K03962]
  Ndufb7 (121455892): NADH dehydrogenase [ubiquinone] 1 beta subcomplex subunit 7 [K03963]
  Ndufb8 (121454191): NADH dehydrogenase [ubiquinone] 1 beta subcomplex subunit 8, mitochondrial [K03964]
  Ndufb9 (121461070): NADH dehydrogenase [ubiquinone] 1 beta subcomplex subunit 9 [K03965]
  Ndufb10 (121463796): NADH dehydrogenase [ubiquinone] 1 beta subcomplex subunit 10 [K03966]
  Ndufc1 (121452875): NADH dehydrogenase [ubiquinone] 1 subunit C1, mitochondrial [K03967]
  121452979: NADH dehydrogenase [ubiquinone] 1 subunit C1, mitochondrial-like [K03967]
  121449322: NADH dehydrogenase [ubiquinone] 1 subunit C2-like [K03968]
  121458965: NADH dehydrogenase [ubiquinone] 1 subunit C2-like [K03968]
  Cnr1 (121458349): cannabinoid receptor 1 [K04277]
  Cacna1a (121455716): voltage-dependent P/Q-type calcium channel subunit alpha-1A [K04344]
  Prkacb (121451033): cAMP-dependent protein kinase catalytic subunit beta isoform X1 [K04345; EC 2.7.11.11]
  Prkaca (121455756): cAMP-dependent protein kinase catalytic subunit alpha [K04345; EC 2.7.11.11]
  Gng12 (121434081): guanine nucleotide-binding protein G(I)/G(S)/G(O) subunit gamma-12 [K04347]
  Gng14 (121447130): putative guanine nucleotide-binding protein G(I)/G(S)/G(O) subunit gamma-14 [K04347]
  Mapk3 (121458143): mitogen-activated protein kinase 3 [K04371; EC 2.7.11.24]
  Mapk1 (121464725): mitogen-activated protein kinase 1 [K04371; EC 2.7.11.24]
  Mapk10 (121440925): mitogen-activated protein kinase 10 isoform X1 [K04440; EC 2.7.11.24]
  Mapk8 (121455025): mitogen-activated protein kinase 8 isoform X1 [K04440; EC 2.7.11.24]
  Mapk9 (121456117): mitogen-activated protein kinase 9 isoform X1 [K04440; EC 2.7.11.24]
  Mapk14 (121435212): mitogen-activated protein kinase 14 isoform X1 [K04441; EC 2.7.11.24]
  Mapk13 (121435574): mitogen-activated protein kinase 13 [K04441; EC 2.7.11.24]
  Mapk12 (121461212): mitogen-activated protein kinase 12 isoform X1 [K04441; EC 2.7.11.24]
  Mapk11 (121461365): mitogen-activated protein kinase 11 isoform X1 [K04441; EC 2.7.11.24]
  Gnao1 (121446774): guanine nucleotide-binding protein G(o) subunit alpha isoform X1 [K04534]
  121441334: guanine nucleotide-binding protein G(I)/G(S)/G(T) subunit beta-1-like [K04536]
  121443529: guanine nucleotide-binding protein G(I)/G(S)/G(T) subunit beta-1 [K04536]
  121448045: guanine nucleotide-binding protein G(I)/G(S)/G(T) subunit beta-1 [K04536]
  Gnb2 (121445292): guanine nucleotide-binding protein G(I)/G(S)/G(T) subunit beta-2 [K04537]
  Gnb4 (121452935): guanine nucleotide-binding protein subunit beta-4 isoform X1 [K04538]
  Gnb5 (121466217): guanine nucleotide-binding protein subunit beta-5 [K04539]
  Gng3 (121454312): guanine nucleotide-binding protein G(I)/G(S)/G(O) subunit gamma-3 [K04540]
  121432656: guanine nucleotide-binding protein G(I)/G(S)/G(O) subunit gamma-4 [K04541]
  Gng4 (121432753): guanine nucleotide-binding protein G(I)/G(S)/G(O) subunit gamma-4 [K04541]
  Gng5 (121447724): guanine nucleotide-binding protein G(I)/G(S)/G(O) subunit gamma-5 [K04542]
  121452966: guanine nucleotide-binding protein G(I)/G(S)/G(O) subunit gamma-5 [K04542]
  Gng7 (121459792): guanine nucleotide-binding protein G(I)/G(S)/G(O) subunit gamma-7 [K04543]
  Gng8 (121450195): guanine nucleotide-binding protein G(I)/G(S)/G(O) subunit gamma-8 [K04544]
  Gng10 (121451544): guanine nucleotide-binding protein G(I)/G(S)/G(O) subunit gamma-10 [K04545]
  121447476: guanine nucleotide-binding protein G(I)/G(S)/G(O) subunit gamma-11 [K04546]
  Gng11 (121463435): guanine nucleotide-binding protein G(I)/G(S)/G(O) subunit gamma-11 [K04546]
  121462469: guanine nucleotide-binding protein G(I)/G(S)/G(O) subunit gamma-13 [K04547]
  Gng13 (121463952): guanine nucleotide-binding protein G(I)/G(S)/G(O) subunit gamma-13 [K04547]
  Gngt1 (121463507): guanine nucleotide-binding protein G(T) subunit gamma-T1 [K04548]
  Gngt2 (121456481): guanine nucleotide-binding protein G(I)/G(S)/G(O) subunit gamma-T2 [K04549]
  Grm1 (121466446): metabotropic glutamate receptor 1 [K04603]
  Grm5 (121457717): metabotropic glutamate receptor 5 isoform X1 [K04604]
  121434752: guanine nucleotide-binding protein G(i) subunit alpha-1 [K04630]
  121437910: guanine nucleotide-binding protein G(i) subunit alpha-3 [K04630]
  Gnai3 (121446778): guanine nucleotide-binding protein G(i) subunit alpha-3 [K04630]
  121458947: guanine nucleotide-binding protein G(i) subunit alpha-1 [K04630]
  Gnai2 (121464390): guanine nucleotide-binding protein G(i) subunit alpha-2 [K04630]
  Gnaq (121454687): guanine nucleotide-binding protein G(q) subunit alpha [K04634]
  Cacna1b (121462813): voltage-dependent N-type calcium channel subunit alpha-1B isoform X1 [K04849]
  Cacna1c (121441414): voltage-dependent L-type calcium channel subunit alpha-1C isoform X1 [K04850]
  Cacna1d (121454953): voltage-dependent L-type calcium channel subunit alpha-1D isoform X1 [K04851]
  121442677: voltage-dependent calcium channel L type alpha-1F [K04853]
  121444334: voltage-dependent calcium channel L type alpha-1F [K04853]
  Cacna1s (121444275): LOW QUALITY PROTEIN: voltage-dependent L-type calcium channel subunit alpha-1S [K04857]
  Itpr1 (121440758): inositol 1,4,5-trisphosphate receptor type 1 isoform X1 [K04958]
  Itpr2 (121433763): inositol 1,4,5-trisphosphate receptor type 2 [K04959]
  Itpr3 (121435401): inositol 1,4,5-trisphosphate receptor type 3 isoform X1 [K04960]
  Kcnj3 (121433213): G protein-activated inward rectifier potassium channel 1 [K04997]
  Kcnj5 (121452002): G protein-activated inward rectifier potassium channel 4 [K04999]
  Kcnj6 (121461817): G protein-activated inward rectifier potassium channel 2 isoform X1 [K05000]
  Kcnj9 (121442059): G protein-activated inward rectifier potassium channel 3 [K05002]
  Gabra3 (121440242): gamma-aminobutyric acid receptor subunit alpha [K05175]
  121440443: gamma-aminobutyric acid receptor subunit alpha [K05175]
  Gabra5 (121450531): gamma-aminobutyric acid receptor subunit alpha [K05175]
  Gabra4 (121460724): gamma-aminobutyric acid receptor subunit alpha [K05175]
  Gabra2 (121460835): gamma-aminobutyric acid receptor subunit alpha [K05175]
  Gabra1 (121463719): gamma-aminobutyric acid receptor subunit alpha [K05175]
  Gabra6 (121463907): gamma-aminobutyric acid receptor subunit alpha [K05175]
  Gabrb3 (121446877): gamma-aminobutyric acid receptor subunit beta [K05181]
  Gabrb1 (121460692): gamma-aminobutyric acid receptor subunit beta [K05181]
  Gabrb2 (121463664): gamma-aminobutyric acid receptor subunit beta [K05181]
  121440235: gamma-aminobutyric acid receptor subunit epsilon-like [K05185]
  121440466: LOW QUALITY PROTEIN: gamma-aminobutyric acid receptor subunit epsilon-like [K05185]
  Gabrg3 (121446436): gamma-aminobutyric acid receptor subunit gamma [K05186]
  Gabrg1 (121460779): gamma-aminobutyric acid receptor subunit gamma [K05186]
  Gabrg2 (121463752): gamma-aminobutyric acid receptor subunit gamma [K05186]
  Gabrp (121464026): gamma-aminobutyric acid receptor subunit pi [K05189]
  121458405: gamma-aminobutyric acid receptor subunit rho-1 [K05190]
  Gria1 (121456665): glutamate receptor 1 isoform X1 [K05197]
  Gria2 (121452885): glutamate receptor 2 isoform X1 [K05198]
  Gria3 (121439510): glutamate receptor 3 isoform X1 [K05199]
  Gria4 (121451688): glutamate receptor 4 isoform X1 [K05200]
  Plcb3 (121454560): 1-phosphatidylinositol 4,5-bisphosphate phosphodiesterase beta-3 [K05858; EC 3.1.4.11]
  Plcb1 (121460033): 1-phosphatidylinositol 4,5-bisphosphate phosphodiesterase beta-1 isoform X1 [K05858; EC 3.1.4.11]
  Plcb4 (121460541): 1-phosphatidylinositol 4,5-bisphosphate phosphodiesterase beta-4 isoform X1 [K05858; EC 3.1.4.11]
  Plcb2 (121465646): 1-phosphatidylinositol 4,5-bisphosphate phosphodiesterase beta-2 isoform X1 [K05858; EC 3.1.4.11]
  Gnb3 (121437224): guanine nucleotide-binding protein G(I)/G(S)/G(T) subunit beta-3 [K07825]
  Gng2 (121438645): guanine nucleotide-binding protein G(I)/G(S)/G(O) subunit gamma-2 [K07826]
  Adcy1 (121459308): adenylate cyclase type 1 [K08041; EC 4.6.1.1]
  Adcy2 (121433645): adenylate cyclase type 2 [K08042; EC 4.6.1.1]
  121439713: adenylate cyclase 3 [K08043; EC 4.6.1.1]
  121439725: adenylate cyclase 3 [K08043; EC 4.6.1.1]
  Adcy4 (121434995): adenylate cyclase type 4 [K08044; EC 4.6.1.1]
  Adcy5 (121461694): adenylate cyclase type 5 [K08045; EC 4.6.1.1]
  Adcy6 (121441427): adenylate cyclase type 6 isoform X1 [K08046; EC 4.6.1.1]
  Adcy7 (121446853): adenylate cyclase type 7 [K08047; EC 4.6.1.1]
  Adcy8 (121461516): adenylate cyclase type 8 isoform X1 [K08048; EC 4.6.1.1]
  Adcy9 (121463621): adenylate cyclase type 9 isoform X1 [K08049; EC 4.6.1.1]
  121443686: NADH dehydrogenase [ubiquinone] 1 beta subcomplex subunit 11, mitochondrial [K11351]
  121443701: NADH dehydrogenase [ubiquinone] 1 beta subcomplex subunit 11, mitochondrial [K11351]
  121443711: NADH dehydrogenase [ubiquinone] 1 beta subcomplex subunit 11, mitochondrial [K11351]
  121443746: NADH dehydrogenase [ubiquinone] 1 beta subcomplex subunit 11, mitochondrial [K11351]
  121443749: NADH dehydrogenase [ubiquinone] 1 beta subcomplex subunit 11, mitochondrial-like [K11351]
  Ndufa12 (121460867): NADH dehydrogenase [ubiquinone] 1 alpha subcomplex subunit 12 [K11352]
  Ndufa13 (121462835): NADH dehydrogenase [ubiquinone] 1 alpha subcomplex subunit 13 [K11353]
  Ptgs2 (121455411): prostaglandin G/H synthase 2 [K11987; EC 1.14.99.1]
  Slc17a7 (121447312): MFS transporter, ACS family, solute carrier family 17 (sodium-dependent inorganic phosphate cotransporter), member 6/7/8 [K12302]
  Slc17a6 (121451483): MFS transporter, ACS family, solute carrier family 17 (sodium-dependent inorganic phosphate cotransporter), member 6/7/8 [K12302]
  Slc17a8 (121461058): MFS transporter, ACS family, solute carrier family 17 (sodium-dependent inorganic phosphate cotransporter), member 6/7/8 [K12302]
  Abhd6 (121455324): abhydrolase domain-containing protein 6 [K13700; EC 3.1.1.23]
  Dagla (121454213): sn1-specific diacylglycerol lipase [K13806; EC 3.1.1.116]
  Daglb (121465054): sn1-specific diacylglycerol lipase [K13806; EC 3.1.1.116]
  121434776: N-acyl-phosphatidylethanolamine-hydrolyzing phospholipase D [K13985; EC 3.1.4.54]
  Slc32a1 (121459977): solute carrier family 32 (vesicular inhibitory amino acid transporter) [K15015]
  Rims1 (121450560): regulating synaptic membrane exocytosis protein 1 isoform X1 [K15291]
  Faah (121448086): fatty acid amide hydrolase [K15528; EC 3.5.1.99]
  Prkcb (121458065): protein kinase C beta type [K19662; EC 2.7.11.13]
  Prkcg (121449728): protein kinase C gamma type [K19663; EC 2.7.11.13]
